MapMan bin: Protein translocation > endoplasmic reticulum > GET post-translational insertion system > component GET1
Species: Musa acuminata
Database: MapMan bin assignment (PLAZA 5.0)
Identifier: 23.3.2.2
Parent bin: Protein translocation > endoplasmic reticulum > GET post-translational insertion system

Genes assigned to this bin (2):
- Ma03_g28100
- Ma09_g24430
